One subsystem of EMBL GEMs Pseudovibrio stylochi UST20140214 052, a genome-scale metabolic model of Pseudovibrio stylochi UST20140214 052: 5 reactions and 2 genes.
The model file names no subsystems; reactions are grouped by the subsystem or pathway that their identifiers have in BiGG, VMH, KEGG or MetaCyc, so a group may be only a fragment of its pathway.

1. Acetyl CoA C acyltransferase  decanoyl CoA, EC 2.3.1.16
   Acetyl-CoA + Decanoyl CoA <=> 3-Oxododecanoyl-CoA + CoA  (cytosol)

2. Acetyl CoA C acyltransferase  dodecanoyl CoA
   Acetyl-CoA + Dodecanoyl CoA n C120CoA <=> 3-Oxotetradecanoyl-CoA + CoA  (cytosol)

3. Acyl CoA dehydrogenase  2 methylbutnoyl CoA, EC 1.3.99.2
   O2 + 2 2-Methylbutanoyl-CoA => 2 H2O + 2 Trans-2-Methylbut-2-enoyl-CoA  (cytosol)
   Genes: WP_068083978.1

4. Acyl CoA dehydrogenase  decanoyl CoA, EC 1.1.1, 1.3.99.3
   NAD+ + Decanoyl CoA <=> Trans-Dec-2-enoyl-CoA + H+ + NADH  (cytosol)
   Genes: WP_068083042.1

5. Acyl CoA dehydrogenase  dodecanoyl CoA
   NAD+ + Dodecanoyl CoA n C120CoA <=> H+ + NADH + Trans Dodec 2 enoyl CoA  (cytosol)
   Genes: WP_068083042.1

Subsystem: Lipids